Staurosporine biosynthesis - Aspergillus luchuensis
KEGG pathway aluc00404
Organism: Aspergillus luchuensis (Eukaryotes > Fungi > Ascomycetes > Eurotiomycetes)
Projected from a reference pathway through KEGG orthologs, so not all of it need apply to this organism.
Class: Metabolism > Biosynthesis of other secondary metabolites

Reactions:
  Roquefortine D <=> Roquefortine C (R12440, EC 1.-.-.-). Catalysed by gliotoxin/aspirochlorine/mycotoxins biosynthesis cytochrome P450 monooxygenase: AKAW2_40051S.
  Histidyltryptophyldiketopiperazine <=> Dehydrohistidyltryptophyldiketopiperazine (R12438, EC 1.-.-.-). Catalysed by gliotoxin/aspirochlorine/mycotoxins biosynthesis cytochrome P450 monooxygenase: AKAW2_40051S.

Compounds on the reference map, across all species:
L-Tryptophan; L-Histidine; L-Proline; Staurosporine; 3'-Demethylstaurosporine; dTDP-3-amino-2,3,6-trideoxy-4-keto-D-glucose; Pyrrolnitrin; dTDP-L-ristosamine; 7-Chloro-L-tryptophan; 2-Imino-3-(7-chloroindol-3-yl)propanoate; 3,4-Bis(7-chloroindol-3-yl)pyrrole-2,5-dicarboxylate; Dichloroarcyriaflavin A; 4'-O-Demethylrebeccamycin; Rebeccamycin; Verruculogen; Tryprostatin B; 6-Hydroxytryprostatin B; Brevianamide F; Fumitremorgin A; Fumitremorgin C; 12alpha,13alpha-Dihydroxyfumitremorgin C; Tryprostatin A; Fumitremorgin B; Aminopyrrolnitrin; Monodechloroaminopyrrolnitrin; IPA imine; Chromopyrrolate; K-252c; Holyrine A; O-Demethyl-N-demethyl-staurosporine; Protodeoxyviolaceinic acid; Deoxyviolaceinic acid; Deoxyviolacein; Protoviolaceinic acid; Violaceinic acid; Violacein; dTDP-3-amino-4-oxo-2,3,6-trideoxy-L-allose; Histidyltryptophyldiketopiperazine; Roquefortine D; Dehydrohistidyltryptophyldiketopiperazine; Roquefortine C; Glandicoline A; Glandicoline B; Meleagrin; N1-Hydroxy-roquefortine C; Roquefortine L; Roquefortine F; Neoxaline

Related pathways:
  Phenylalanine, tyrosine and tryptophan biosynthesis; Polyketide sugar unit biosynthesis
